Organism: Daucus carota
Source: MapMan bin assignment (PLAZA 5.0)

Genes assigned to this bin (1):
- DCAR_022963

MapMan bin: RNA processing > RNA surveillance > exosome complex > associated co-factor activities > SUPERKILLER (SKI) regulation complex > component SKI3
Identifier: 16.4.1.2.6.2
Parent bin: RNA processing > RNA surveillance > exosome complex > associated co-factor activities > SUPERKILLER (SKI) regulation complex
